# Photosynthesis > photophosphorylation > chlororespiration > NADH dehydrogenase-like (NDH) complex > assembly and maintenance > Cpn60 chaperonin heterodimer

Organism: Hordeum vulgare
Source: MapMan bin assignment (PLAZA 5.0)

Photosynthesis > photophosphorylation > chlororespiration > NADH dehydrogenase-like (NDH) complex > assembly and maintenance > Cpn60 chaperonin heterodimer > subunit alpha (3):
Horvu_MOREX_2H01G050300 Horvu_MOREX_5H01G537100 Horvu_MOREX_5H01G749800

Photosynthesis > photophosphorylation > chlororespiration > NADH dehydrogenase-like (NDH) complex > assembly and maintenance > Cpn60 chaperonin heterodimer > subunit beta (4):
Horvu_MOREX_2H01G464400, Horvu_MOREX_6H01G012800, Horvu_MOREX_6H01G035600, Horvu_MOREX_7H01G033100

Identifier: 1.1.8.1.6.2
Parent bin: Photosynthesis > photophosphorylation > chlororespiration > NADH dehydrogenase-like (NDH) complex > assembly and maintenance
Child terms with annotated genes: Photosynthesis > photophosphorylation > chlororespiration > NADH dehydrogenase-like (NDH) complex > assembly and maintenance > Cpn60 chaperonin heterodimer > subunit alpha (3); Photosynthesis > photophosphorylation > chlororespiration > NADH dehydrogenase-like (NDH) complex > assembly and maintenance > Cpn60 chaperonin heterodimer > subunit beta (4)
